Organism: Methanofervidicoccus abyssi. Proteins placed by automatic annotation (unreviewed entries).

Sub-pathway: 5-aminolevulinate from L-glutamyl-tRNA(Glu)
Step 1 of 2: glutamyl-tRNA reductase (EC 1.2.1.70). Genes: hemA (MHHB_P0179, A0A401HNW6)
  (S)-4-amino-5-oxopentanoate + tRNA(Glu) + NADP(+) = L-glutamyl-tRNA(Glu) + NADPH + H(+) [RHEA:12344]
Step 2 of 2: glutamate-1-semialdehyde 2,1-aminomutase (EC 5.4.3.8). Genes: hemL (MHHB_P1068, A0A401HRF7)
  (S)-4-amino-5-oxopentanoate = 5-aminolevulinate [RHEA:14265]

Sub-pathway: coproporphyrinogen-III from 5-aminolevulinate
Step 1 of 4: porphobilinogen synthase (EC 4.2.1.24). Genes: MHHB_P0213 (A0A401HP09)
  2 5-aminolevulinate = porphobilinogen + 2 H2O + H(+) [RHEA:24064]
Step 3 of 4: uroporphyrinogen-III synthase (EC 4.2.1.75). Genes: MHHB_P0227 (A0A401HP65)
  hydroxymethylbilane = uroporphyrinogen III + H2O [RHEA:18965]

Pathway: protoporphyrin-IX biosynthesis (porphyrin-containing compound metabolism) in Methanofervidicoccus abyssi.
